A KEGG organism pathway
Organism: Medicago truncatula (barrel medic) (Eukaryotes > Plants > Eudicots > Pea family)
The steps and any description are KEGG's general ones. This genome's genes are matched to them by orthology.

## Reactions
  Long-chain aldehyde => Alkane. Long-chain aldehyde <=> Alkane + CO (R09466, EC 4.1.99.5). Catalysed by aldehyde decarbonylase: 11414040, 11414816, 11430404, 11443990, 11444136, 25500162.
  Hexadecanoic acid => 16-Hydroxypalmitate. Hexadecanoic acid + [Reduced NADPH---hemoprotein reductase] + Oxygen <=> 16-Hydroxypalmitate + [Oxidized NADPH---hemoprotein reductase] + H2O (R09451, EC 1.14.14.80, 1.14.-.-). Catalysed by fatty acid omega-hydroxylase: 11444029, 25502058; long-chain fatty acid omega-monooxygenase: 11408642, 11422281.
  Feruloyl-CoA + 16-Hydroxypalmitate => 16-Feruloyloxypalmitate. Feruloyl-CoA + 16-Hydroxypalmitate <=> CoA + 16-Feruloyloxypalmitate (R09106, EC 2.3.1.188). Catalysed by omega-hydroxypalmitate O-feruloyl transferase: 11435066, 25483465, 25497744, 25498249, 25501998.
  16-Hydroxypalmitate <=> 16-Oxopalmitate (R09448, EC 1.1.-.-). Catalysed by fatty acid omega-hydroxy dehydrogenase: 11432941, 25500449.
  16-Hydroxypalmitate => 10,16-Dihydroxyhexadecanoic acid. 16-Hydroxypalmitate + NADPH + Oxygen + H+ <=> 10,16-Dihydroxyhexadecanoic acid + NADP+ + H2O (R09460, EC 1.14.-.-). Catalysed by cytochrome P450 family 77 subfamily A: 11436327, 25485818.
  (9Z)-Octadecenoic acid => 18-Hydroxyoleate. (9Z)-Octadecenoic acid + [Reduced NADPH---hemoprotein reductase] + Oxygen <=> 18-Hydroxyoleate + [Oxidized NADPH---hemoprotein reductase] + H2O (R09452, EC 1.14.14.80). Catalysed by long-chain fatty acid omega-monooxygenase: 11410613, 25490822; long-chain fatty acid omega-monooxygenase: 11408642, 11422281.
  18-Hydroxyoleate <=> 18-Oxooleate (R09455, EC 1.1.-.-). Catalysed by fatty acid omega-hydroxy dehydrogenase: 11432941, 25500449.
  18-Hydroxyoleate => 9,10-Epoxy-18-hydroxystearate. 18-Hydroxyoleate + Lipid hydroperoxide <=> 9,10-Epoxy-18-hydroxystearate + Alcohol (R09463, EC 1.11.2.3). Catalysed by peroxygenase: 25482526, 25482527, 25484384, 25499703.
  Docosanoic acid => 22-Hydroxydocosanoate. Docosanoic acid + NADPH + Oxygen + H+ <=> 22-Hydroxydocosanoate + NADP+ + H2O (R09454, EC 1.14.-.-). Catalysed by fatty acid omega-hydroxylase: 11444405, 25482827, 25482828.
  22-Hydroxydocosanoate <=> 22-Oxodocosanoate (R09456, EC 1.1.-.-). Catalysed by fatty acid omega-hydroxy dehydrogenase: 11432941, 25500449.
  (9Z)-Octadecenoic acid => 9,10-Epoxystearate. (9Z)-Octadecenoic acid + Lipid hydroperoxide <=> 9,10-Epoxystearate + Alcohol (R09462, EC 1.11.2.3). Catalysed by peroxygenase: 25482526, 25482527, 25484384, 25499703.
  9,10-Epoxystearate => 9,10-Epoxy-18-hydroxystearate. 9,10-Epoxystearate + NADPH + Oxygen + H+ <=> 9,10-Epoxy-18-hydroxystearate + NADP+ + H2O (R09453, EC 1.14.-.-). Catalysed by fatty acid omega-hydroxylase: 25499211, 25499213.
  9,10-Dihydroxystearate => 9,10,18-Trihydroxystearate. 9,10-Dihydroxystearate + NADPH + Oxygen + H+ <=> 9,10,18-Trihydroxystearate + NADP+ + H2O (R09461, EC 1.14.-.-). Catalysed by fatty acid omega-hydroxylase: 25499211, 25499213.
  Long-chain acyl-CoA <=> Wax ester (R09474, EC 2.3.1.20). Catalysed by diacylglycerol/phytol O-acyltransferase: 11429794, 11438979, 11440981.
  Long-chain acyl-CoA => Long-chain alcohol. Long-chain acyl-CoA + 2 NADPH + 2 H+ <=> Long-chain alcohol + 2 NADP+ + CoA (R10104, EC 1.2.1.84). Catalysed by alcohol-forming fatty acyl-CoA reductase: 11406049, 11413618, 11423429, 11425913, 11444553, 11446356, 11446357, 11446986, 25483583, 25492296.

Name of this pathway: Cutin, suberine and wax biosynthesis - Medicago truncatula (barrel medic)
KEGG pathway mtr00073
Class: Metabolism > Lipid metabolism
